Organism: Fragaria vesca
Source: PlantRegMap
Method: promoter scan with the factor's binding motif, no further support

Genes with the motif in their promoter (363):
gene20307-v1.0-hybrid, gene19588-v1.0-hybrid, gene06005-v1.0-hybrid, gene06692-v1.0-hybrid, gene31269-v1.0-hybrid, gene22340-v1.0-hybrid, gene29489-v1.0-hybrid, gene02649-v1.0-hybrid, gene09820-v1.0-hybrid, gene18349-v1.0-hybrid, gene15507-v1.0-hybrid, gene07599-v1.0-hybrid, gene03764-v1.0-hybrid, gene26158-v1.0-hybrid, gene29906-v1.0-hybrid, gene09401-v1.0-hybrid, gene26276-v1.0-hybrid, gene04393-v1.0-hybrid, gene10345-v1.0-hybrid, gene31397-v1.0-hybrid, gene02044-v1.0-hybrid, gene14357-v1.0-hybrid, gene34339-v1.0-hybrid, gene12445-v1.0-hybrid, gene28520-v1.0-hybrid,
gene26848-v1.0-hybrid, gene09756-v1.0-hybrid, gene29768-v1.0-hybrid, gene10409-v1.0-hybrid, gene07719-v1.0-hybrid, gene10451-v1.0-hybrid, gene17968-v1.0-hybrid, gene15547-v1.0-hybrid, gene20985-v1.0-hybrid, gene10765-v1.0-hybrid, gene00878-v1.0-hybrid, gene01348-v1.0-hybrid, gene18573-v1.0-hybrid, gene19505-v1.0-hybrid, gene16007-v1.0-hybrid, gene29554-v1.0-hybrid, gene04817-v1.0-hybrid, gene24638-v1.0-hybrid, gene10410-v1.0-hybrid, gene13318-v1.0-hybrid, gene29334-v1.0-hybrid, gene21647-v1.0-hybrid, gene27518-v1.0-hybrid, gene10125-v1.0-hybrid, gene02181-v1.0-hybrid,
gene02694-v1.0-hybrid, gene29625-v1.0-hybrid, gene28586-v1.0-hybrid, gene10239-v1.0-hybrid, gene10018-v1.0-hybrid, gene29345-v1.0-hybrid, gene07865-v1.0-hybrid, gene10758-v1.0-hybrid, gene18789-v1.0-hybrid, gene08774-v1.0-hybrid, gene17185-v1.0-hybrid, gene23882-v1.0-hybrid, gene03664-v1.0-hybrid, gene11212-v1.0-hybrid, gene11304-v1.0-hybrid, gene30571-v1.0-hybrid, gene27921-v1.0-hybrid, gene03665-v1.0-hybrid, gene27266-v1.0-hybrid, gene24547-v1.0-hybrid, gene20466-v1.0-hybrid, gene08990-v1.0-hybrid, gene12466-v1.0-hybrid, gene02572-v1.0-hybrid, gene26083-v1.0-hybrid,
gene25611-v1.0-hybrid, gene04289-v1.0-hybrid, gene29643-v1.0-hybrid, gene05187-v1.0-hybrid, gene01152-v1.0-hybrid, gene08981-v1.0-hybrid, gene19195-v1.0-hybrid, gene27172-v1.0-hybrid, gene23415-v1.0-hybrid, gene00169-v1.0-hybrid, gene23340-v1.0-hybrid, gene06652-v1.0-hybrid, gene07825-v1.0-hybrid, gene30443-v1.0-hybrid, gene09550-v1.0-hybrid, gene19973-v1.0-hybrid, gene14073-v1.0-hybrid, gene14726-v1.0-hybrid, gene27949-v1.0-hybrid, gene13732-v1.0-hybrid, gene16486-v1.0-hybrid, gene08766-v1.0-hybrid, gene04360-v1.0-hybrid, gene27925-v1.0-hybrid, gene24147-v1.0-hybrid,
gene23420-v1.0-hybrid, gene24209-v1.0-hybrid, gene26192-v1.0-hybrid, gene28642-v1.0-hybrid, gene32372-v1.0-hybrid, gene24981-v1.0-hybrid, gene13108-v1.0-hybrid, gene17701-v1.0-hybrid, gene04175-v1.0-hybrid, gene01592-v1.0-hybrid, gene27674-v1.0-hybrid, gene12026-v1.0-hybrid, gene23771-v1.0-hybrid, gene08564-v1.0-hybrid, gene22362-v1.0-hybrid, gene04295-v1.0-hybrid, gene01994-v1.0-hybrid, gene12798-v1.0-hybrid, gene23656-v1.0-hybrid, gene29243-v1.0-hybrid, gene07436-v1.0-hybrid, gene19676-v1.0-hybrid, gene27083-v1.0-hybrid, gene16842-v1.0-hybrid, gene11693-v1.0-hybrid,
gene21507-v1.0-hybrid, gene10126-v1.0-hybrid, gene02204-v1.0-hybrid, gene29951-v1.0-hybrid, gene29870-v1.0-hybrid, gene09898-v1.0-hybrid, gene03677-v1.0-hybrid, gene23773-v1.0-hybrid, gene11232-v1.0-hybrid, gene11963-v1.0-hybrid, gene01895-v1.0-hybrid, gene03397-v1.0-hybrid, gene22092-v1.0-hybrid, gene07860-v1.0-hybrid, gene28526-v1.0-hybrid, gene30282-v1.0-hybrid, gene05203-v1.0-hybrid, gene23345-v1.0-hybrid, gene33919-v1.0-hybrid, gene08315-v1.0-hybrid, gene24228-v1.0-hybrid, gene27603-v1.0-hybrid, gene27158-v1.0-hybrid, gene04380-v1.0-hybrid, gene21097-v1.0-hybrid,
gene07795-v1.0-hybrid, gene20008-v1.0-hybrid, gene25180-v1.0-hybrid, gene27871-v1.0-hybrid, gene09264-v1.0-hybrid, gene27318-v1.0-hybrid, gene20111-v1.0-hybrid, gene20497-v1.0-hybrid, gene18210-v1.0-hybrid, gene23479-v1.0-hybrid, gene11176-v1.0-hybrid, gene23016-v1.0-hybrid, gene15290-v1.0-hybrid, gene31292-v1.0-hybrid, gene30335-v1.0-hybrid, gene22946-v1.0-hybrid, gene30510-v1.0-hybrid, gene18486-v1.0-hybrid, gene25316-v1.0-hybrid, gene27152-v1.0-hybrid, gene17335-v1.0-hybrid, gene35041-v1.0-hybrid, gene31828-v1.0-hybrid, gene14771-v1.0-hybrid, gene02172-v1.0-hybrid,
gene31746-v1.0-hybrid, gene32522-v1.0-hybrid, gene20910-v1.0-hybrid, gene00213-v1.0-hybrid, gene00781-v1.0-hybrid, gene16513-v1.0-hybrid, gene04793-v1.0-hybrid, gene18572-v1.0-hybrid, gene24374-v1.0-hybrid, gene07892-v1.0-hybrid, gene12788-v1.0-hybrid, gene24573-v1.0-hybrid, gene24855-v1.0-hybrid, gene25321-v1.0-hybrid, gene18796-v1.0-hybrid, gene02129-v1.0-hybrid, gene09473-v1.0-hybrid, gene16674-v1.0-hybrid, gene25535-v1.0-hybrid, gene30675-v1.0-hybrid, gene12114-v1.0-hybrid, gene11225-v1.0-hybrid, gene10929-v1.0-hybrid, gene14185-v1.0-hybrid, gene31474-v1.0-hybrid,
gene34620-v1.0-hybrid, gene21411-v1.0-hybrid, gene03212-v1.0-hybrid, gene22877-v1.0-hybrid, gene13061-v1.0-hybrid, gene12035-v1.0-hybrid, gene24580-v1.0-hybrid, gene20043-v1.0-hybrid, gene03317-v1.0-hybrid, gene15317-v1.0-hybrid, gene26387-v1.0-hybrid, gene06733-v1.0-hybrid, gene34291-v1.0-hybrid, gene25563-v1.0-hybrid, gene10579-v1.0-hybrid, gene01721-v1.0-hybrid, gene33881-v1.0-hybrid, gene12440-v1.0-hybrid, gene06509-v1.0-hybrid, gene29430-v1.0-hybrid, gene27659-v1.0-hybrid, gene11957-v1.0-hybrid, gene22448-v1.0-hybrid, gene11357-v1.0-hybrid, gene21007-v1.0-hybrid,
gene31219-v1.0-hybrid, gene03875-v1.0-hybrid, gene30511-v1.0-hybrid, gene25666-v1.0-hybrid, gene08119-v1.0-hybrid, gene11825-v1.0-hybrid, gene00738-v1.0-hybrid, gene04364-v1.0-hybrid, gene20605-v1.0-hybrid, gene23487-v1.0-hybrid, gene10678-v1.0-hybrid, gene34740-v1.0-hybrid, gene34986-v1.0-hybrid, gene09348-v1.0-hybrid, gene28707-v1.0-hybrid, gene25252-v1.0-hybrid, gene09854-v1.0-hybrid, gene13215-v1.0-hybrid, gene07998-v1.0-hybrid, gene21688-v1.0-hybrid, gene12150-v1.0-hybrid, gene19023-v1.0-hybrid, gene04939-v1.0-hybrid, gene09044-v1.0-hybrid, gene25041-v1.0-hybrid,
gene16514-v1.0-hybrid, gene12714-v1.0-hybrid, gene31804-v1.0-hybrid, gene27452-v1.0-hybrid, gene15988-v1.0-hybrid, gene15524-v1.0-hybrid, gene21555-v1.0-hybrid, gene28549-v1.0-hybrid, gene01193-v1.0-hybrid, gene08117-v1.0-hybrid, gene22044-v1.0-hybrid, gene00691-v1.0-hybrid, gene14228-v1.0-hybrid, gene08850-v1.0-hybrid, gene05522-v1.0-hybrid, gene13772-v1.0-hybrid, gene07676-v1.0-hybrid, gene16246-v1.0-hybrid, gene22269-v1.0-hybrid, gene26794-v1.0-hybrid, gene22235-v1.0-hybrid, gene16407-v1.0-hybrid, gene27388-v1.0-hybrid, gene01711-v1.0-hybrid, gene23015-v1.0-hybrid,
gene19940-v1.0-hybrid, gene21627-v1.0-hybrid, gene30624-v1.0-hybrid, gene05678-v1.0-hybrid, gene28519-v1.0-hybrid, gene18397-v1.0-hybrid, gene18222-v1.0-hybrid, gene14770-v1.0-hybrid, gene15456-v1.0-hybrid, gene10204-v1.0-hybrid, gene12808-v1.0-hybrid, gene31741-v1.0-hybrid, gene30593-v1.0-hybrid, gene18407-v1.0-hybrid, gene19352-v1.0-hybrid, gene29335-v1.0-hybrid, gene14238-v1.0-hybrid, gene19154-v1.0-hybrid, gene08123-v1.0-hybrid, gene06722-v1.0-hybrid, gene19621-v1.0-hybrid, gene15140-v1.0-hybrid, gene27987-v1.0-hybrid, gene00456-v1.0-hybrid, gene06753-v1.0-hybrid,
gene31268-v1.0-hybrid, gene31001-v1.0-hybrid, gene12213-v1.0-hybrid, gene20617-v1.0-hybrid, gene22599-v1.0-hybrid, gene16825-v1.0-hybrid, gene30288-v1.0-hybrid, gene18189-v1.0-hybrid, gene02530-v1.0-hybrid, gene29957-v1.0-hybrid, gene13443-v1.0-hybrid, gene25777-v1.0-hybrid, gene24814-v1.0-hybrid, gene23383-v1.0-hybrid, gene30223-v1.0-hybrid, gene25996-v1.0-hybrid, gene18780-v1.0-hybrid, gene19148-v1.0-hybrid, gene20465-v1.0-hybrid, gene14774-v1.0-hybrid, gene10059-v1.0-hybrid, gene14336-v1.0-hybrid, gene15910-v1.0-hybrid, gene17483-v1.0-hybrid, gene24260-v1.0-hybrid,
gene20409-v1.0-hybrid, gene26082-v1.0-hybrid, gene09523-v1.0-hybrid, gene11746-v1.0-hybrid, gene27897-v1.0-hybrid, gene04996-v1.0-hybrid, gene14061-v1.0-hybrid, gene29944-v1.0-hybrid, gene24288-v1.0-hybrid, gene32001-v1.0-hybrid, gene05843-v1.0-hybrid, gene12535-v1.0-hybrid, gene17724-v1.0-hybrid, gene17988-v1.0-hybrid, gene28591-v1.0-hybrid, gene19433-v1.0-hybrid, gene20192-v1.0-hybrid, gene30834-v1.0-hybrid, gene23288-v1.0-hybrid, gene10528-v1.0-hybrid, gene32199-v1.0-hybrid, gene24294-v1.0-hybrid, gene20808-v1.0-hybrid, gene03923-v1.0-hybrid, gene25213-v1.0-hybrid,
gene25320-v1.0-hybrid, gene22046-v1.0-hybrid, gene01425-v1.0-hybrid, gene34640-v1.0-hybrid, gene09914-v1.0-hybrid, gene08102-v1.0-hybrid, gene16720-v1.0-hybrid, gene26731-v1.0-hybrid, gene07493-v1.0-hybrid, gene12713-v1.0-hybrid, gene10689-v1.0-hybrid, gene00130-v1.0-hybrid, gene08985-v1.0-hybrid

Regulon: gene01457-v1.0-hybrid targets
